Fatty acid biosynthesis in Oryza sativa subsp. japonica
Subsystem of Path2Models BMID000000142467, a genome-scale metabolic model of Oryza sativa subsp. japonica. It holds 52 reactions and 48 genes.
The model assigns no subsystems; reactions are grouped by the KEGG pathway of their KEGG reaction, so a group may be only a fragment of its pathway. Arrows are two-way because the pipeline did not curate directions.

reaction | equation | compartment | EC | gene rule | PMID
R08162 | H2O + Hexadecenoyl-[acyl-carrier protein] ⇌ holo-[acyl-carrier protein] + palmitoleate | intracellular | 3.1.2.-, 3.1.2.14 | Os09t0505300_01 or Os06t0143400_01 or Os06t0596300_01 or Os11t0659500_01 | -
R08158 | H(+) + caprate + holo-[acyl-carrier protein] ⇌ decanoyl-[acyl-carrier protein] + H2O | intracellular | 3.1.2.-, 3.1.2.14 | Os06t0143400_01 or Os06t0596300_01 or Os11t0659500_01 | -
Decanoyl-[acyl-carrier protein]:malonyl-[acyl-carrier-protein] C-acyltransferase (decarboxylating) | CO(2) + 3-Oxododecanoyl-[acp] + holo-[acyl-carrier protein] ⇌ decanoyl-[acyl-carrier protein] + carboxyacetyl-[acyl-carrier protein] | intracellular | 2.3.1.179, 2.3.1.180, 2.3.1.41, 2.3.1.85, 2.3.1.86 | Os02t0196900_01 or Os04t0445700_01 or Os06t0196600_01 or Os07t0616200_01 | -
Decanoyl-[acyl-carrier protein]:malonyl-CoA C-acyltransferase(decarboxylating, oxoacyl- and enoyl-reducing) | H(+) + NADH(2-) + trans-Dec-2-enoyl-[acp] ⇌ decanoyl-[acyl-carrier protein] + NAD(+) | intracellular | 1.3.1.9, 2.3.1.86 | Os08t0327400_01 or Os09t0277800_01 | -
Decanoyl-[acyl-carrier protein]:malonyl-CoA C-acyltransferase(decarboxylating, oxoacyl- and enoyl-reducing and thioester-hydrolysing) | H(+) + trans-Dec-2-enoyl-[acp] + NADPH ⇌ decanoyl-[acyl-carrier protein] + NADP(+) | intracellular | 1.3.1.10, 2.3.1.85 | Os08t0327400_01 or Os09t0277800_01 | -
R07763 | H(+) + 3-Oxostearoyl-[acp] + NADPH ⇌ 3-Hydroxyoctadecanoyl-[acp] + NADP(+) | intracellular | 1.1.1.100 | Os02t0503500_01 or Os03t0748100_01 or Os04t0376300_01 or Os06t0185100_00 or Os07t0170000_00 or Os07t0561500_01 or Os10t0456100_00 or Os12t0242700_01 or Os04t0483500_01 | -
R07764 | H2O + (2E)-Octadecenoyl-[acp] ⇌ 3-Hydroxyoctadecanoyl-[acp] | intracellular | 4.2.1.134 | Os05t0435700_01 or Os08t0225000_00 or Os01t0150200_01 or Os01t0150800_01 or Os04t0271200_01 or Os05t0460800_01 | -
(3R)-3-Hydroxypalmitoyl-[acyl-carrier-protein]:NADP+ oxidoreductase | H(+) + 3-oxopalmitoyl-[acyl-carrier protein] + NADPH ⇌ (3R)-3-Hydroxypalmitoyl-[acyl-carrier protein] + NADP(+) | intracellular | 1.1.1.100, 2.3.1.85, 2.3.1.86 | Os02t0503500_01 or Os03t0748100_01 or Os04t0376300_01 or Os06t0185100_00 or Os07t0170000_00 or Os07t0561500_01 or Os10t0456100_00 or Os12t0242700_01 | -
(3R)-3-Hydroxypalmitoyl-[acyl-carrier-protein] hydro-lyase | H2O + trans-Hexadec-2-enoyl-[acp] ⇌ (3R)-3-Hydroxypalmitoyl-[acyl-carrier protein] | intracellular | 2.3.1.85, 2.3.1.86, 4.2.1.59, 4.2.1.61 | Os05t0435700_01 or Os08t0225000_00 | -
(3R)-3-Hydroxytetradecanoyl-[acyl-carrier-protein]:NADP+ oxidoreductase | H(+) + 3-Oxotetradecanoyl-[acp] + NADPH ⇌ (3R)-3-Hydroxytetradecanoyl-[acyl-carrier protein] + NADP(+) | intracellular | 1.1.1.100, 2.3.1.85, 2.3.1.86 | Os02t0503500_01 or Os03t0748100_01 or Os04t0376300_01 or Os06t0185100_00 or Os07t0170000_00 or Os07t0561500_01 or Os10t0456100_00 or Os12t0242700_01 | -
(3R)-3-Hydroxypalmitoyl-[acyl-carrier-protein] hydro-lyase | H2O + trans-Tetradec-2-enoyl-[acp] ⇌ (3R)-3-Hydroxytetradecanoyl-[acyl-carrier protein] | intracellular | 2.3.1.85, 2.3.1.86, 4.2.1.59, 4.2.1.61 | Os05t0435700_01 or Os08t0225000_00 | -
(3R)-3-Hydroxydodecanoyl-[acyl-carrier-protein]:NADP+ oxidoreductase | H(+) + 3-Oxododecanoyl-[acp] + NADPH ⇌ (R)-3-Hydroxydodecanoyl-[acp] + NADP(+) | intracellular | 1.1.1.100, 2.3.1.85, 2.3.1.86 | Os02t0503500_01 or Os03t0748100_01 or Os04t0376300_01 or Os06t0185100_00 or Os07t0170000_00 or Os07t0561500_01 or Os10t0456100_00 or Os12t0242700_01 | -
(3R)-3-Hydroxybutanoyl-[acyl-carrier-protein] hydro-lyase | H2O + trans-Dodec-2-enoyl-[acp] ⇌ (R)-3-Hydroxydodecanoyl-[acp] | intracellular | 2.3.1.85, 2.3.1.86, 4.2.1.58, 4.2.1.59, 4.2.1.60, 4.2.1.61 | Os05t0435700_01 or Os08t0225000_00 | -
(3R)-3-Hydroxydecanoyl-[acyl-carrier-protein]:NADP+ oxidoreductase | H(+) + 3-Oxodecanoyl-[acp] + NADPH ⇌ (3R)-3-Hydroxydecanoyl-[acyl-carrier protein] + NADP(+) | intracellular | 1.1.1.100, 2.3.1.85, 2.3.1.86 | Os02t0503500_01 or Os03t0748100_01 or Os04t0376300_01 or Os06t0185100_00 or Os07t0170000_00 or Os07t0561500_01 or Os10t0456100_00 or Os12t0242700_01 | -
(3R)-3-Hydroxybutanoyl-[acyl-carrier-protein] hydro-lyase | H2O + trans-Dec-2-enoyl-[acp] ⇌ (3R)-3-Hydroxydecanoyl-[acyl-carrier protein] | intracellular | 2.3.1.85, 2.3.1.86, 4.2.1.58, 4.2.1.59, 4.2.1.60, 4.2.1.61 | Os05t0435700_01 or Os08t0225000_00 | -
(3R)-3-Hydroxyoctanoyl-[acyl-carrier-protein]:NADP+ oxidoreductase | H(+) + 3-Oxooctanoyl-[acp] + NADPH ⇌ (3R)-3-Hydroxyoctanoyl-[acyl-carrier protein] + NADP(+) | intracellular | 1.1.1.100, 2.3.1.85, 2.3.1.86 | Os02t0503500_01 or Os03t0748100_01 or Os04t0376300_01 or Os06t0185100_00 or Os07t0170000_00 or Os07t0561500_01 or Os10t0456100_00 or Os12t0242700_01 | -
(3R)-3-Hydroxybutanoyl-[acyl-carrier-protein] hydro-lyase | H2O + trans-Oct-2-enoyl-[acp] ⇌ (3R)-3-Hydroxyoctanoyl-[acyl-carrier protein] | intracellular | 2.3.1.85, 2.3.1.86, 4.2.1.58, 4.2.1.59, 4.2.1.61 | Os05t0435700_01 or Os08t0225000_00 | -
(3R)-3-Hydroxyhexanoyl-[acyl-carrier-protein]:NADP+ oxidoreductase | H(+) + 3-Oxohexanoyl-[acp] + NADPH ⇌ (R)-3-Hydroxyhexanoyl-[acp] + NADP(+) | intracellular | 1.1.1.100, 2.3.1.85, 2.3.1.86 | Os02t0503500_01 or Os03t0748100_01 or Os04t0376300_01 or Os06t0185100_00 or Os07t0170000_00 or Os07t0561500_01 or Os10t0456100_00 or Os12t0242700_01 | -
(3R)-3-Hydroxybutanoyl-[acyl-carrier-protein] hydro-lyase | H2O + trans-Hex-2-enoyl-[acp] ⇌ (R)-3-Hydroxyhexanoyl-[acp] | intracellular | 2.3.1.85, 2.3.1.86, 4.2.1.58, 4.2.1.59 | Os05t0435700_01 or Os08t0225000_00 | -
(3R)-3-Hydroxybutanoyl-[acyl-carrier protein]:NADP+ oxidoreductase | H(+) + acetoacetyl-[acyl-carrier protein] + NADPH ⇌ NADP(+) + (3R)-3-Hydroxybutanoyl-[acyl-carrier protein] | intracellular | 1.1.1.100, 2.3.1.85, 2.3.1.86 | Os02t0503500_01 or Os03t0748100_01 or Os04t0376300_01 or Os06t0185100_00 or Os07t0170000_00 or Os07t0561500_01 or Os10t0456100_00 or Os12t0242700_01 | -
(3R)-3-Hydroxybutanoyl-[acyl-carrier-protein] hydro-lyase | H2O + But-2-enoyl-[acyl-carrier protein] ⇌ (3R)-3-Hydroxybutanoyl-[acyl-carrier protein] | intracellular | 4.2.1.58, 4.2.1.59 | Os05t0435700_01 or Os08t0225000_00 | -
Hexadecanoyl-[acyl-carrier protein:malonyl-CoA C-acyltransferase(decarboxylating, oxoacyl- and enoyl-reducing and thioester-hydrolysing) | H(+) + trans-Hexadec-2-enoyl-[acp] + NADPH ⇌ NADP(+) + palmitoyl-[acyl-carrier protein] | intracellular | 1.3.1.10, 2.3.1.85 | Os08t0327400_01 or Os09t0277800_01 | -
R07762 | CO(2) + 3-Oxostearoyl-[acp] + holo-[acyl-carrier protein] ⇌ carboxyacetyl-[acyl-carrier protein] + palmitoyl-[acyl-carrier protein] | intracellular | 2.3.1.179, 2.3.1.199, 2.3.1.41 | Os02t0196900_01 or Os04t0445700_01 or Os06t0196600_01 or Os07t0616200_01 | -
R08161 | 2 H2O + an oxidized electron acceptor + Hexadecenoyl-[acyl-carrier protein] ⇌ AH2 + dioxygen + palmitoyl-[acyl-carrier protein] | intracellular | 1.14.19.2 | Os01t0880800_01 or Os01t0919900_01 or Os02t0504800_01 or Os03t0423300_01 or Os04t0379900_01 or Os08t0199400_01 or Os08t0200100_01 | -
Acyl-[acyl-carrier-protein],hydrogen-donor:oxygen oxidoreductase | Oleoyl-[acyl-carrier protein] + 2 H2O + an oxidized electron acceptor ⇌ Octadecanoyl-[acyl-carrier protein] + AH2 + dioxygen | intracellular | 1.14.19.2 | Os01t0880800_01 or Os01t0919900_01 or Os02t0504800_01 or Os03t0423300_01 or Os04t0379900_01 or Os08t0199400_01 or Os08t0200100_01 | -
R07765 | H(+) + NADH(2-) + (2E)-Octadecenoyl-[acp] ⇌ Octadecanoyl-[acyl-carrier protein] + NAD(+) | intracellular | 1.3.1.93 | Os08t0327400_01 or Os09t0277800_01 or Os01t0150000_02 | -
R08163 | stearate + holo-[acyl-carrier protein] ⇌ Octadecanoyl-[acyl-carrier protein] + H2O | intracellular | 3.1.2.14 | Os06t0143400_01 or Os06t0596300_01 or Os09t0505300_01 or Os11t0659500_01 | -
Hexadecanoyl-[acyl-carrier protein]:malonyl-CoA C-acyltransferase(decarboxylating, oxoacyl- and enoyl-reducing) | H(+) + NADH(2-) + trans-Hexadec-2-enoyl-[acp] ⇌ NAD(+) + palmitoyl-[acyl-carrier protein] | intracellular | 1.3.1.9, 2.3.1.86 | Os08t0327400_01 or Os09t0277800_01 | -
Oleoyl-[acyl-carrier protein] hydrolase | H2O + palmitoyl-[acyl-carrier protein] ⇌ H(+) + palmitate + holo-[acyl-carrier protein] | intracellular | 2.3.1.85, 3.1.2.14 | Os06t0143400_01 or Os06t0596300_01 or Os11t0659500_01 | -
R08157 | H2O + octanoyl-[acyl-carrier protein] ⇌ H(+) + octanoate + holo-[acyl-carrier protein] | intracellular | 3.1.2.-, 3.1.2.14 | Os06t0143400_01 or Os06t0596300_01 or Os11t0659500_01 | -
Oleoyl-[acyl-carrier-protein] hydrolase | oleate + holo-[acyl-carrier protein] ⇌ Oleoyl-[acyl-carrier protein] + H2O | intracellular | 3.1.2.14 | Os06t0143400_01 or Os06t0596300_01 or Os09t0505300_01 or Os11t0659500_01 | -
Dodecanoyl-[acyl-carrier-protein] hydrolase | H2O + a dodecanoyl-[acp] ⇌ H(+) + laurate + holo-[acyl-carrier protein] | intracellular | 3.1.2.14, 3.1.2.21 | Os06t0143400_01 or Os06t0596300_01 or Os11t0659500_01 | -
R08159 | H2O + myristoyl-[acyl-carrier protein] ⇌ H(+) + myristate + holo-[acyl-carrier protein] | intracellular | 3.1.2.14 | Os06t0143400_01 or Os06t0596300_01 or Os11t0659500_01 | -
acetyl-CoA:[acyl-carrier-protein] S-acetyltransferase | CoA + acetyl-[acyl-carrier protein] ⇌ acetyl-CoA(4-) + holo-[acyl-carrier protein] | intracellular | 2.3.1.179, 2.3.1.180, 2.3.1.38, 2.3.1.41, 2.3.1.85, 2.3.1.86 | Os04t0643300_01 | -
Acyl-[acyl-carrier-protein]:malonyl-[acyl-carrier-protein] C-acyltransferase (decarboxylating) | acetyl-[acyl-carrier protein] + carboxyacetyl-[acyl-carrier protein] ⇌ acetoacetyl-[acyl-carrier protein] + CO(2) + holo-[acyl-carrier protein] | intracellular | 2.3.1.179, 2.3.1.180, 2.3.1.41, 2.3.1.85, 2.3.1.86 | Os04t0643300_01 or Os02t0196900_01 or Os04t0445700_01 or Os06t0196600_01 or Os07t0616200_01 | -
Tetradecanoyl-[acyl-carrier protein]:malonyl-[acyl-carrier-protein] C-acyltransferase (decarboxylating) | CO(2) + 3-oxopalmitoyl-[acyl-carrier protein] + holo-[acyl-carrier protein] ⇌ carboxyacetyl-[acyl-carrier protein] + myristoyl-[acyl-carrier protein] | intracellular | 2.3.1.179, 2.3.1.180, 2.3.1.41, 2.3.1.85, 2.3.1.86 | Os02t0196900_01 or Os04t0445700_01 or Os06t0196600_01 or Os07t0616200_01 | -
dodecanoyl-[acyl-carrier-protein]:malonyl-[acyl-carrier-protein] C-acyltransferase (decarboxylating) | CO(2) + 3-Oxotetradecanoyl-[acp] + holo-[acyl-carrier protein] ⇌ carboxyacetyl-[acyl-carrier protein] + a dodecanoyl-[acp] | intracellular | 2.3.1.179, 2.3.1.180, 2.3.1.41, 2.3.1.85, 2.3.1.86 | Os02t0196900_01 or Os04t0445700_01 or Os06t0196600_01 or Os07t0616200_01 | -
Dodecanoyl-[acyl-carrier protein]:malonyl-CoA C-acyltransferase(decarboxylating, oxoacyl- and enoyl-reducing) | H(+) + NADH(2-) + trans-Dodec-2-enoyl-[acp] ⇌ a dodecanoyl-[acp] + NAD(+) | intracellular | 1.3.1.9, 2.3.1.86 | Os08t0327400_01 or Os09t0277800_01 | -
Dodecanoyl-[acyl-carrier protein]: malonyl-CoA C-acyltransferase(decarboxylating, oxoacyl- and enoyl-reducing and thioester-hydrolysing) | H(+) + trans-Dodec-2-enoyl-[acp] + NADPH ⇌ NADP(+) + a dodecanoyl-[acp] | intracellular | 1.3.1.10, 2.3.1.85 | Os08t0327400_01 or Os09t0277800_01 | -
Tetradecanoyl-[acyl-carrier protein]:malonyl-CoA C-acyltransferase(decarboxylating, oxoacyl- and enoyl-reducing and thioester-hydrolysing) | H(+) + trans-Tetradec-2-enoyl-[acp] + NADPH ⇌ NADP(+) + myristoyl-[acyl-carrier protein] | intracellular | 1.3.1.10, 2.3.1.85 | Os08t0327400_01 or Os09t0277800_01 | -
Tetradecanoyl-[acyl-carrier protein]:malonyl-CoA C-acyltransferase(decarboxylating, oxoacyl- and enoyl-reducing) | H(+) + NADH(2-) + trans-Tetradec-2-enoyl-[acp] ⇌ myristoyl-[acyl-carrier protein] + NAD(+) | intracellular | 1.3.1.9, 2.3.1.86 | Os08t0327400_01 or Os09t0277800_01 | -
Octanoyl-[acyl-carrier protein]:malonyl-CoA C-acyltransferase(decarboxylating, oxoacyl- and enoyl-reducing) | H(+) + NADH(2-) + trans-Oct-2-enoyl-[acp] ⇌ NAD(+) + octanoyl-[acyl-carrier protein] | intracellular | 1.3.1.9, 2.3.1.86 | Os08t0327400_01 or Os09t0277800_01 | -
Hexanoyl-[acyl-carrier protein]:malonyl-CoA C-acyltransferase(decarboxylating, oxoacyl- and enoyl-reducing) | H(+) + NADH(2-) + trans-Hex-2-enoyl-[acp] ⇌ Hexanoyl-[acp] + NAD(+) | intracellular | 1.3.1.9, 2.3.1.86 | Os08t0327400_01 or Os09t0277800_01 | -
hexanoyl-[acyl-carrier protein]:malonyl-[acyl-carrier-protein] C-acyltransferase (decarboxylating) | CO(2) + 3-Oxooctanoyl-[acp] + holo-[acyl-carrier protein] ⇌ carboxyacetyl-[acyl-carrier protein] + Hexanoyl-[acp] | intracellular | 2.3.1.179, 2.3.1.180, 2.3.1.41, 2.3.1.85, 2.3.1.86 | Os02t0196900_01 or Os04t0445700_01 or Os06t0196600_01 or Os07t0616200_01 | -
Hexanoyl-[acyl-carrier protein]:oxoacyl- and enoyl-reducing and thioester-hydrolysing) | H(+) + trans-Hex-2-enoyl-[acp] + NADPH ⇌ Hexanoyl-[acp] + NADP(+) | intracellular | 1.3.1.10, 2.3.1.85 | Os08t0327400_01 or Os09t0277800_01 | -
Octanoyl-[acyl-carrier protein]:malonyl-CoA C-acyltransferase(decarboxylating, oxoacyl- and enoyl-reducing and thioester-hydrolysing) | H(+) + trans-Oct-2-enoyl-[acp] + NADPH ⇌ NADP(+) + octanoyl-[acyl-carrier protein] | intracellular | 1.3.1.10, 2.3.1.85 | Os08t0327400_01 or Os09t0277800_01 | -
Butyryl-[acyl-carrier protein]:malonyl-CoA C-acyltransferase(decarboxylating, oxoacyl- and enoyl-reducing and thioester-hydrolysing) | H(+) + But-2-enoyl-[acyl-carrier protein] + NADPH ⇌ Butyryl-[acp] + NADP(+) | intracellular | 1.3.1.10 | Os08t0327400_01 or Os09t0277800_01 | -
butyryl-[acyl-carrier protein]:malonyl-[acyl-carrier-protein] C-acyltransferase (decarboxylating) | CO(2) + 3-Oxohexanoyl-[acp] + holo-[acyl-carrier protein] ⇌ carboxyacetyl-[acyl-carrier protein] + Butyryl-[acp] | intracellular | 2.3.1.179, 2.3.1.180, 2.3.1.41, 2.3.1.85, 2.3.1.86 | Os02t0196900_01 or Os04t0445700_01 or Os06t0196600_01 or Os07t0616200_01 | -
Butyryl-[acyl-carrier protein]:malonyl-CoA C-acyltransferase(decarboxylating, oxoacyl- and enoyl-reducing) | H(+) + NADH(2-) + But-2-enoyl-[acyl-carrier protein] ⇌ Butyryl-[acp] + NAD(+) | intracellular | 1.3.1.9, 2.3.1.86 | Os08t0327400_01 or Os09t0277800_01 | -
Octanoyl-[acyl-carrier protein]:malonyl-[acyl-carrier-protein] C-acyltransferase (decarboxylating) | CO(2) + 3-Oxodecanoyl-[acp] + holo-[acyl-carrier protein] ⇌ carboxyacetyl-[acyl-carrier protein] + octanoyl-[acyl-carrier protein] | intracellular | 2.3.1.179, 2.3.1.180, 2.3.1.41, 2.3.1.85, 2.3.1.86 | Os02t0196900_01 or Os04t0445700_01 or Os06t0196600_01 or Os07t0616200_01 | -
Malonyl-CoA:[acyl-carrier-protein] S-malonyltransferase | CoA + carboxyacetyl-[acyl-carrier protein] ⇌ malonyl-CoA(5-) + holo-[acyl-carrier protein] | intracellular | 2.3.1.0, 2.3.1.39, 2.3.1.85, 2.3.1.86 | Os03t0297400_01 | -
Palmitate:CoA ligase (AMP-forming) | diphosphate(3-) + AMP + palmitoyl-CoA ⇌ palmitate + CoA + ATP | intracellular | 6.2.1.12, 6.2.1.3 | Os01t0655800_01 or Os01t0681200_01 or Os03t0845500_01 or Os05t0132100_02 or Os05t0317200_01 or Os06t0158000_01 or Os11t0147000_01 or Os11t0169800_01 or Os11t0558300_01 or Os12t0143900_01 or Os12t0168700_01 or Os03t0101100_01 or Os10t0563000_01 | -